L-phenylalanine degradation in Rhodobacter ferrooxidans

Class: Amino-acid degradation. Proteins placed by automatic annotation (unreviewed entries).

Other members. Genes: Rsw2DRAFT_0242 (C8RWR4)
